Organism: Oryza longistaminata

Inferred computationally, by protein orthology, from the curated rice pathway; names of forms and residue numbers follow that pathway's proteins.

Steps, following the curated links (steps without a link are placed after those that make their inputs):

1. fungal pathogen recognition step1 by LYP6
Inputs: LYP6 (KN539038.1_FG004) [plasma membrane] + chitin [extracellular region]
Outputs: chitin:LYP6 [plasma membrane]
Where:
  chitin = complex of GlcNAc
  GlcNAc = aldehydo-N-acetyl-D-glucosamine
  chitin:LYP6 = complex of LYP6 (KN539038.1_FG004), chitin (from fungal pathogen)
  chitin (from fungal pathogen) = complex of GlcNAc
Next: step 2

2. Fungal recognition step 2: LYP6:chitin activates CERK1
Inputs: CERK1:RacGEF1 + chitin:LYP6
Outputs: chitin:LYP6:phospho-CERK1:RacGEF1
Compartment: plasma membrane
Where:
  CERK1:RacGEF1 = complex of KN538690.1_FG075, CERK1 (KN538953.1_FG009)
  chitin:LYP6:phospho-CERK1:RacGEF1 = complex of chitin:LYP6, phospho-phosphorylated-CERK1 (KN538953.1_FG009), KN538690.1_FG075
  phospho-phosphorylated-CERK1 (KN538953.1_FG009): with phosphorylated residue
Next: step 3

3. Fungal recognition by LYP6 step 3: activation of Rac1
Inputs: GTP [cytosol] + Rac1GTPase:GDP [plasma membrane]
Outputs: GDP [cytosol] + Rac1GTPase:GTP [plasma membrane]
Catalysed by: chitin:LYP6:phospho-CERK1:RacGEF1 [plasma membrane], guanyl-nucleotide exchange factor activity
Where:
  Rac1GTPase:GDP = complex of RAC1 (KN538989.1_FG001), GDP
  Rac1GTPase:GTP = complex of RAC1 (KN538989.1_FG001)
Next: step 10

4. Fungal recognition step 2: CEBiP:chitin activates CERK1
Inputs: CERK1:RacGEF1 + 2xCEBiP:Chitin
Outputs: Chitin:CEBiP:PhosCERK1:RacGEF1
Compartment: plasma membrane
Where:
  2xCEBiP:Chitin = complex of 2 CEBiP (KN538902.1_FG012), chitin (from fungal pathogen)
  Chitin:CEBiP:PhosCERK1:RacGEF1 = complex of KN538690.1_FG075, phospho-phosphorylated-CERK1 (KN538953.1_FG009), 2xCEBiP:Chitin

5. Fungal recognition Step 3: activation of Rac1 by Chitin: CEBiP:-phospho-CERK1:RacGEF1
Inputs: GTP [cytosol] + 2 Rac1GTPase:GDP [plasma membrane]
Outputs: GDP [cytosol] + Rac1GTPase:GTP [plasma membrane]
Catalysed by: Chitin:CEBiP:PhosCERK1:RacGEF1 [plasma membrane], guanyl-nucleotide exchange factor activity
Next: step 10

6. Fungal recognition by LYP4 step 3: activation of Rac1
Inputs: GTP [cytosol] + Rac1GTPase:GDP [plasma membrane]
Outputs: GDP [cytosol] + Rac1GTPase:GTP [plasma membrane]
Catalysed by: chitin:LYP4:phospho-CERK1:RacGEF1 [plasma membrane], guanyl-nucleotide exchange factor activity
Where:
  chitin:LYP4:phospho-CERK1:RacGEF1 = complex of chitin:LYP4, phospho-phosphorylated-CERK1 (KN538953.1_FG009), KN538690.1_FG075
  chitin:LYP4 = complex of LYP4 (KN538727.1_FG038), chitin (from fungal pathogen)
Next: step 10

7. Bacterial pathogen recognition by LYP4 step 3: activation of Rac1
Inputs: GTP [cytosol] + Rac1GTPase:GDP [plasma membrane]
Outputs: GDP [cytosol] + Rac1GTPase:GTP [plasma membrane]
Catalysed by: peptidoglycan:LYP4:Phospho-CERK1:RacGEF1: [plasma membrane], guanyl-nucleotide exchange factor activity
Where:
  peptidoglycan:LYP4:Phospho-CERK1:RacGEF1: = complex of peptidoglycan:LYP4, phospho-phosphorylated-CERK1 (KN538953.1_FG009), KN538690.1_FG075
  peptidoglycan:LYP4 = complex of LYP4 (KN538727.1_FG038), Peptidoglycan (from bacterial pathogen)
  Peptidoglycan (from bacterial pathogen) = complex of peptidoglycan
  peptidoglycan (as a complex) = complex of peptidoglycan
Next: step 10

8. dephosphorylation of Rac1:GTP
Inputs: GDP [cytosol] + Rac1GTPase:GTP [plasma membrane]
Outputs: GTP [cytosol] + Rac1GTPase:GDP [plasma membrane]
Activators (+): KN539849.1_FG006 [nucleoplasm]

9. Bacterial recognition by LYP6 step3:activation of Rac1 by LYP6:phospho-CERK1:RacGEF1
Inputs: GTP [cytosol] + Rac1GTPase:GDP [plasma membrane]
Outputs: GDP [cytosol] + Rac1GTPase:GTP [plasma membrane]
Catalysed by: peptidoglycan:LYP6:phospho-CERK1:RacGEF1: [plasma membrane], GTP-dependent protein kinase activity (EC 2.7.11)
Where:
  peptidoglycan:LYP6:phospho-CERK1:RacGEF1: = complex of peptidoglycan:LYP6, phospho-phosphorylated-CERK1 (KN538953.1_FG009), KN538690.1_FG075
  peptidoglycan:LYP6 = complex of LYP6 (KN539038.1_FG004), Peptidoglycan (from bacterial pathogen)
Next: step 10

10. RBOHB generate superoxide in plasma membrane in response to biotic stress
Inputs: O2 + NADPH
Outputs: NADP+ + H+ + O2.-
Compartment: cytosol
Catalysed by: phospho-phosphorylated-RBOHB (KN539951.1_FG001) [plasma membrane], oxidoreductase activity, acting on NAD(P)H (EC 1.6)
Where:
  O2.- = superoxide
  phospho-phosphorylated-RBOHB (KN539951.1_FG001): with phosphorylated residue

11. phosphorylation of SPL11
Inputs: SPL11 (KN539075.1_FG002)
Outputs: phospho-phosphorylated-SPL11 (KN539075.1_FG002)
Compartment: nucleoplasm
Catalysed by: KN539849.1_FG006, protein kinase activity
Where:
  phospho-phosphorylated-SPL11 (KN539075.1_FG002): with phosphorylated residue

12. ubiquitination of SPIN6
Inputs: KN539849.1_FG006
Outputs: KN539849.1_FG006 {ubiquitinylated lysine}
Compartment: nucleoplasm
Catalysed by: phospho-phosphorylated-SPL11 (KN539075.1_FG002), ubiquitin-ubiquitin ligase activity

13. Superoxide dismutase cytosol
Inputs: H+ + O2.-
Outputs: O2 + H2O2
Compartment: cytosol
Catalysed by: SOD/SODCC, superoxide dismutase copper chaperone activity
Where:
  SOD/SODCC = any of KN539617.1_FG012, KN539124.1_FG002
Follows, from another pathway: RBOHs generate superoxide from oxygen in plasma membrane
Leads on, in another pathway, to: Catalase cytosol

14. phosphorylation of RBOHB by SDS2 complex
Inputs: RBOHB (KN539951.1_FG001)
Outputs: phospho-phosphorylated-RBOHB (KN539951.1_FG001)
Compartment: plasma membrane
Catalysed by: phospho-phosphorylated-RLCK176 (KN538901.1_FG015) [cytosol], protein kinase activity
Where:
  phospho-phosphorylated-RLCK176 (KN538901.1_FG015): with phosphorylated residue

15. fungal pathogen recognition step1 by LYP4
Inputs: LYP4 (KN538727.1_FG038) [plasma membrane] + chitin [extracellular region]
Outputs: chitin:LYP4 [plasma membrane]

Members (12): KN538690.1_FG075, KN538727.1_FG038, KN538901.1_FG015, KN538902.1_FG012, KN538953.1_FG009, KN538989.1_FG001, KN539038.1_FG004, KN539075.1_FG002, KN539124.1_FG002, KN539617.1_FG012, KN539849.1_FG006, KN539951.1_FG001

Pathway: Recognition of fungal and bacterial pathogens and immunity response
Plant Reactome R-OLO-9611432; GO: response to stress (GO:0006950)

Parent pathway: Responses to stimuli: biotic stimuli and stresses